MapMan bin: Cellular respiration > tricarboxylic acid cycle > isocitrate dehydrogenase heterodimer > regulatory component
Species: Cardamine hirsuta
Database: MapMan bin assignment (PLAZA 5.0)
Identifier: 2.3.3.2
Parent bin: Cellular respiration > tricarboxylic acid cycle > isocitrate dehydrogenase heterodimer

Genes assigned to this bin (3):
- CARHR243580
- CARHR243990
- CARHR293450
